Organism: Stieleria maiorica. Proteins placed by automatic annotation (unreviewed entries).

Member: aldose 1-epimerase (EC 5.1.3.3). Genes: mro_1 (Mal15_12570, A0A5B9M9L4), mro_2 (Mal15_30800, A0A5B9MCH4)
  alpha-D-glucose = beta-D-glucose [RHEA:10264]

Pathway: hexose metabolism (carbohydrate metabolism) in Stieleria maiorica.
